A KEGG organism pathway
Organism: Rhodococcus sp. 008 (Prokaryotes > Bacteria > Actinomycetota > Rhodococcus)
The steps and any description are KEGG's general ones. This genome's genes are matched to them by orthology.

Interactions and regulation (reference wiring, genes placed by orthology):
- Key: -> activation, -| inhibition, => induced expression, =| repressed expression, --- binding, -+- dissociation, ..> indirect effect, -/- lost interaction, ... state change.
- AOT96_29990 [MMAB] -> Cob(II)alamin (binding/association)
- Cobamide coenzyme -> AOT96_25605 [MUT]/AOT96_25610 [MUT]
- Cobamide coenzyme --- AOT96_25615 [MMAA]
- AOT96_25615 [MMAA] --- AOT96_25605 [MUT]/AOT96_25610 [MUT]

Genes:
- AOT96_29990: cob(I)yrinic acid a c-diamide adenosyltransferase [K00798; EC 2.5.1.17]
- AOT96_25615: ATPase/protein kinase [K07588; EC 3.6.5.-]
- AOT96_25605: methylmalonyl-CoA mutase [K01847; EC 5.4.99.2]
- AOT96_25610: methylmalonyl-CoA mutase [K01847; EC 5.4.99.2]
- AOT96_26090: methionine synthase [K00548; EC 2.1.1.13]

The pathway described above: Cobalamin transport and metabolism - Rhodococcus sp. 008
KEGG pathway rhod04980
Class: Organismal Systems > Digestive system
